RNA biosynthesis > DNA-dependent RNA polymerase (Pol) complexes > Pol I-V shared regulatory components > subunit 8
Oryza sativa Kitaake, MapMan bin assignment (PLAZA 5.0)

Identifier: 15.1.6.6
Parent bin: RNA biosynthesis > DNA-dependent RNA polymerase (Pol) complexes > Pol I-V shared regulatory components

Genes assigned to this bin (2):
- OsKitaake03g412600
- OsKitaake06g267100
